MapMan bin: Vesicle trafficking > Coat protein II (COPII) coatomer machinery > coat protein complex > Sec23/24 cargo adaptor subcomplex
Species: Galdieria sulphuraria
Database: MapMan bin assignment (Mercator4 X4, Ensembl Plants 39)
Identifier: 22.4.1.3
Parent bin: Vesicle trafficking > Coat protein II (COPII) coatomer machinery > coat protein complex
Child terms with annotated genes: Vesicle trafficking > Coat protein II (COPII) coatomer machinery > coat protein complex > Sec23/24 cargo adaptor subcomplex > Sec23 component (1); Vesicle trafficking > Coat protein II (COPII) coatomer machinery > coat protein complex > Sec23/24 cargo adaptor subcomplex > Sec24 component (2)

Vesicle trafficking > Coat protein II (COPII) coatomer machinery > coat protein complex > Sec23/24 cargo adaptor subcomplex > Sec23 component (1):
- Gasu_26230 (protein transport protein Sec23A)

Vesicle trafficking > Coat protein II (COPII) coatomer machinery > coat protein complex > Sec23/24 cargo adaptor subcomplex > Sec24 component (2):
Gasu_00480, Gasu_26520
